Organism: Oryza sativa japonica
Source: OryzaCyc PMN 17 (computationally predicted pathway/genome database)

Steps:
1. UDP-α-D-glucuronate <=> UDP-α-D-galacturonate (EC 5.1.3.6)
   enzyme: UDP-glucuronate 4-epimerase, encoded by Os09g0504000, Os02g0791500, Os03g0249500, Os08g0526100, Os06g0187200

Genes (5): Os09g0504000, Os02g0791500, Os03g0249500, Os08g0526100, Os06g0187200

This is the pathway UDP-α-D-galacturonate biosynthesis I (from UDP-D-glucuronate)

Identifier: PWY-4861
Pathway class: UDP-sugar Biosynthesis
Part of: UDP-sugars interconversion
Linked pathways: UDP-α-D-glucuronate -> UDP-α-D-glucuronate biosynthesis (from UDP-glucose) -> UDP-α-D-glucuronate biosynthesis (from myo-inositol)
References: PMID 14670712, 15563616

Summary:
Supporting evidence for this pathway in Oryza sativa Japonica Group: This pathway is on the list of Common Viridiplantae Pathways (CVP) generated for the COMET project, which includes pathways that are thought to be present in all or most Viridiplantae species including algae. All UPP pathways are automatically imported into databases regardless of Pathologic predictions. Summary from MetaCyc: In plants, D-galacturonate (GalA) is a major sugar residue of polysaccharides and a minor component of some plant arabinogalactan proteins [PMID 8727785]. In bacteria, GalA is found in various cell-surface polysaccharides such as the O-antigens of the Gram-negative bacteria Escherichia coli O113 and Vibrio cholerae [PMID 14670712]. The incorporation of GalA into those polysaccharides is performed by transfer of the GalA residue from its activated nucleotide-sugar form UDP-α-D-galacturonate (UDP-GalA). This nucleotide sugar is formed through the conversion of UDP-α-D-glucuronate (UDP-GlcA) to UDP-GalA by a nucleotide-sugar 4-epimerase [PMID 15563616]. For some plants, the UDP-α-D-glucuronate biosynthesis (from myo-inositol) pathway was shown to be a major source of UDP-GalA. However, myo-inositol is not always a quantitatively important source of carbon for cell wall uronide and pentose units.
